One subsystem of EMBL GEMs Microbacterium hominis NBRC 15708, a genome-scale metabolic model of Microbacterium hominis NBRC 15708: 4 reactions and 6 genes.
The model file names no subsystems; reactions are grouped by the subsystem or pathway that their identifiers have in BiGG, VMH, KEGG or MetaCyc, so a group may be only a fragment of its pathway.

1. L-alanine dehydrogenase, EC 1.4.1.1
   L-Alanine + H2O + Nicotinamide adenine dinucleotide => H+ + Nicotinamide adenine dinucleotide - reduced + Ammonium + Pyruvate  (cytosol)
   Genes: WP_060960227.1

2. Pyridoxal-5-phosphate synthase
   Glyceraldehyde 3-phosphate + L-Glutamine + Alpha-D-Ribose 5-phosphate => L-Glutamate + H+ + 3 H2O + Phosphate + Pyridoxal 5'-phosphate  (cytosol)
   Genes: WP_060959580.1 and WP_060959581.1

3. Ornithine transacetylase, EC 2.3.1.35
   N2-Acetyl-L-ornithine + L-Glutamate <=> N-Acetyl-L-glutamate + Ornithine  (cytosol)
   Genes: WP_060959518.1 or WP_060960510.1

4. PUTA3, EC 1.2.1.88
   L-Glutamate 5-semialdehyde + H2O + Nicotinamide adenine dinucleotide => L-Glutamate + 2 H+ + Nicotinamide adenine dinucleotide - reduced  (cytosol)
   Genes: WP_082808088.1

Genes: WP_060960227.1, WP_060959518.1, WP_060960510.1, WP_060959580.1, WP_060959581.1, WP_082808088.1

Subsystem: Amino Acid Metabolism